N-acetylneuraminate degradation in Deinococcus deserti VCD115

Class: Amino-sugar metabolism. Proteins placed by automatic annotation (unreviewed entries).

Sub-pathway: D-fructose 6-phosphate from N-acetylneuraminate
Step 3 of 5: N-acylglucosamine-6-phosphate 2-epimerase (EC 5.1.3.9). Genes: nanE (Deide_3p01090, C1D3H2)
  an N-acyl-D-glucosamine 6-phosphate = an N-acyl-D-mannosamine 6-phosphate [RHEA:23932]
